Pfreii (Penicillium-GEMs): L-methionine biosynthesis I
Organism: Penicillium freii
3 reactions and 3 genes.
The model file names no subsystems; reactions are grouped by the subsystem or pathway that their identifiers have in BiGG, VMH, KEGG or MetaCyc, so a group may be only a fragment of its pathway.

reaction | equation | compartment | EC | gene rule | PMID
O-SUCCHOMOSERLYASE-RXN: no name O-SUCCHOMOSERLYASE-ENZRXN | O-succinyl-L-homoserine + L-cysteine (CYS_CCO-CYTOSOL) ⇌ H+ (PROTON_CCO-CYTOSOL) + L-cystathionine + succinate (SUC_CCO-CYTOSOL) | several | - | KUM63896.1 | -
RXN-15127: no name ENZRXN-22417 | H+ (PROTON_CCO-CYTOSOL) + 2-iminopropanoate + H2O → pyruvate + ammonium (AMMONIUM_CCO-CYTOSOL) | several | - | KUM58454.1 | -
HOMOCYSMET-RXN: no name ENZRXN-703 | L-homocysteine + N5-methyl--tetrahydropteroyl tri-L-glutamate → L-methionine (MET_CCO-CYTOSOL) + tetrahydropteroyl tri-L-glutamate | several | - | KUM56344.1 | -